# Non-homologous end-joining - Dyella jiangningensis
KEGG pathway dji03450
Organism: Dyella jiangningensis (Prokaryotes > Bacteria > other Gammaproteobacteria > Dyella)
Genes are placed on KEGG's reference pathway by orthology. The organism may not use every step.
Class: Genetic Information Processing > Replication and repair

Nonhomologous end joining (NHEJ) eliminates DNA double-strand breaks (DSBs) by direct ligation. NHEJ involves binding of the KU heterodimer to double-stranded DNA ends, recruitment of DNA-PKcs (MRX complex in yeast), processing of ends, and recruitment of the DNA ligase IV (LIG4)-XRCC4 complex, which brings about ligation. A recent study shows that bacteria accomplish NHEJ using just two proteins (Ku and DNA ligase), whereas eukaryotes require many factors. NHEJ repairs DSBs at all stages of the cell cycle, bringing about the ligation of two DNA DSBs without the need for sequence homology, and so is error-prone.

Genes:
* CH75_08000: DNA-binding protein [K10979]
* CH75_08290: ATP-dependent DNA ligase [K01971; EC 6.5.1.1]
